# Secondary metabolism > terpenoids > isoprenyl diphosphate biosynthesis > geranyl diphosphate synthase complex > catalytic subunit LSU/IDS11

Organism: Amborella trichopoda
Source: MapMan bin assignment (PLAZA 5.0)

Genes assigned to this bin (1):
- ATR0733G213

Identifier: 9.1.3.1.1
Parent bin: Secondary metabolism > terpenoids > isoprenyl diphosphate biosynthesis > geranyl diphosphate synthase complex
